Pyridoxal 5'-phosphate salvage in Leisingera methylohalidivorans DSM 14336

Class: Cofactor metabolism. Proteins placed by automatic annotation (unreviewed entries).

Sub-pathway: pyridoxal 5'-phosphate from pyridoxine 5'-phosphate
Step 1 of 1: pyridoxal 5'-phosphate synthase (EC 1.4.3.5). Genes: pdxH (METH_08875, V9VSW8)
  pyridoxine 5'-phosphate + O2 = pyridoxal 5'-phosphate + H2O2 [RHEA:15149]
  pyridoxamine 5'-phosphate + O2 + H2O = pyridoxal 5'-phosphate + H2O2 + NH4(+) [RHEA:15817]
